AGORA2 Enterococcus pallens ATCC BAA 351: Reactions with no subsystem
Organism: Enterococcus pallens ATCC BAA 351
9 reactions and 9 genes.

1. ATP synthase (four protons for one ATP) (ATPS4), EC 3.6.3.14
   ADP [cytosol] + 4 H+ [extracellular space] + phosphate [cytosol] -> ATP [cytosol] + H2O [cytosol] + 3 H+ [cytosol]
   Genes: I588_RS16975 and unknown genes and I588_RS16985 and unknown gene and I588_RS16970 and unknown gene and I588_RS16990 and I588_RS16980

2. cytochrome oxidase bd (ubiquinol-8: 2 protons) (CYTBD), EC 1.10.3.14
   2 H+ [cytosol] + 0.5 O2 [cytosol] + Ubiquinol-8 [cytosol] -> H2O [cytosol] + 2 H+ [extracellular space] + Ubiquinone-8 [cytosol]
   Genes: unknown genes and I588_RS16000 and unknown gene

3. NADH dehydrogenase (ubiquinone-8 & 3.5 protons) (NADH6), EC 1.6.5.3
   4.5 H+ [cytosol] + NADH [cytosol] + Ubiquinone-8 [cytosol] -> 3.5 H+ [extracellular space] + NAD+ [cytosol] + Ubiquinol-8 [cytosol]
   Genes: I588_RS23900

4. NADH dehydrogenase (demethylmenaquinone-8 & 2.8 protons) (NADH8), EC 1.6.5.3
   2-Demethylmenaquinone 8 [cytosol] + 3.8 H+ [cytosol] + NADH [cytosol] -> 2-Demethylmenaquinol 8 [cytosol] + 2.8 H+ [extracellular space] + NAD+ [cytosol]
   Genes: I588_RS23900

5. NADH dehydrogenase (menaquinone-8 & 2 protons) (NADH7), EC 1.6.5.3
   3 H+ [cytosol] + Menaquinone 8 [cytosol] + NADH [cytosol] -> 2 H+ [extracellular space] + Menaquinol 8 [cytosol] + NAD+ [cytosol]
   Genes: I588_RS23900

6. Nitrate reductase (Menaquinol-8) (NO3R2), EC 1.7.99.4
   2 H+ [cytosol] + Menaquinol 8 [cytosol] + Nitrate [cytosol] -> H2O [cytosol] + 2 H+ [extracellular space] + Menaquinone 8 [cytosol] + Nitrite [cytosol]
   Genes: I588_RS07935

7. bio1
   0.0079397 10-Formyltetrahydrofolate + 0.0079397 2-Demethylmenaquinone 8 + 0.0079397 5-Methyltetrahydrofolate + 0.0079397 acyl carrier protein + 0.0018061 Peptidoglycan polymer (n subunits) + 0.0079397 Adenosylcobalamin + 0.0018061 Anteisoheptadecanoyllipoteichoic acid (n=24), linked, unsubstituted + 0.0018061 Anteisoheptadecanoyllipoteichoic acid (n=24), linked, N-acetyl-D-glucosamine + 0.0018061 Anteisoheptadecanoyllipoteichoic acid (n=24), linked, D-alanine substituted + 0.0018061 Anteisoheptadecanoyllipoteichoic acid (n=24), linked, glucose substituted + 0.26756 L-alanine + 0.0079397 S-Adenosyl-L-methionine + 0.1934 L-arginine + 0.14833 L-asparagine + 0.14833 L-aspartate + 41.2914 ATP + 0.0079397 calcium(2+) + 0.0079397 Chloride + 0.0085871 cardiolipin (tetraoctadecanoyl, n-C18:0) + 0.0085871 cardiolipin (14-methyl-hexadecanoyl, anteiso-C17) + 0.0085871 cardiolipin (15-methyl-hexadecanoyl, iso-C17) + 0.0079397 CoA + 0.0079397 Co2+ + 0.026124 CTP + 0.0079397 Cu2+ + 0.056954 L-cysteine + 0.016126 dATP + 0.01075 dCTP + 0.01075 dGTP + DNA replication + 0.016126 dTTP + 0.0079397 FAD + 0.0079397 Fe2+ + 0.0079397 Fe3+ + 0.261 L-glutamine + 0.261 L-glutamate + 0.40933 Glycine + 0.0018061 glycerol teichoic acid (n=45), linked, unsubstituted + 0.0018061 glycerol teichoic acid (n=45), linked, D-ala substituted + 0.0018061 glycerol teichoic acid (n=45), linked, glucose substituted + 0.0079397 Reduced glutathione + 0.042403 GTP + 41.257 H+ + 0.081948 L-histidine + 0.0018061 Isoheptadecanoyllipoteichoic acid (n=24), linked, unsubstituted + 0.0018061 Isoheptadecanoyllipoteichoic acid (n=24), linked, N-acetyl-D-glucosamine + 0.0018061 Isoheptadecanoyllipoteichoic acid (n=24), linked, D-alanine substituted + 0.0018061 Isoheptadecanoyllipoteichoic acid (n=24), linked, glucose substituted + 0.27043 L-isoleucine + 0.0079397 potassium + 0.34746 L-leucine + 0.3237 L-lysine + 0.1135 L-methionine + 0.0079397 magnesium + 0.0079397 Mn2+ + 0.0079397 Menaquinone 8 + 0.0079397 NAD+ + 0.0079397 NADP+ + 0.0085871 phosphatidylethanolamine (dioctadecanoyl, n-C18:0) + 0.0085871 Phosphatidylethanolamine (14-methyl-hexadecanoyl, anteiso-C17) + 0.0085871 Phosphatidylethanolamine (15-methyl-hexadecanoyl, iso-C17) + 0.0085871 Phosphatidylglycerol (dioctadecanoyl, n-C18:0) + 0.0085871 Phosphatidylglycerol (14-methyl-hexadecanoyl, anteiso-C17) + 0.0085871 Phosphatidylglycerol (15-methyl-hexadecanoyl, iso-C17) + 0.17619 L-phenylalanine + 0.0079397 Protoheme + 0.16103 L-proline + Protein biosynthesis + 0.0079397 Putrescine + 0.0079397 Pyridoxal 5-phosphate + 0.0079397 Ubiquinone-8 + 0.0079397 Riboflavin + RNA transcription + 0.21675 L-serine + 0.0079397 Siroheme + 0.0079397 sulfate + 0.0079397 Spermidine + 0.0018061 Stearoyllipoteichoic acid (n=24), linked, unsubstituted + 0.0018061 Stearoyllipoteichoic acid (n=24), linked, N-acetyl-D-glucosamine + 0.0018061 Stearoyllipoteichoic acid (n=24), linked, D-alanine substituted + 0.0018061 Stearoyllipoteichoic acid (n=24), linked, glucose substituted + 0.0018061 minor teichoic acid (acetylgalactosamine glucose phosphate, n=30) + 0.0079397 5,6,7,8-Tetrahydrofolate + 0.0079397 Thiamine diphosphate + 0.18684 L-threonine + 0.054496 L-tryptophan + 0.11104 L-tyrosine + 0.0018061 Undecaprenyl diphosphate + 0.028225 UTP + 0.30772 L-valine + 0.0079397 Zinc -> 0.0072242 Peptidoglycan polymer (n-1 subunits) + 41.257 ADP + 0.0079397 apoprotein + Produced biomass + 0.0079397 Cobinamide + 0.0079397 5,6-Dimethylbenzimidazole + 45.354 H2O + 41.2491 phosphate + 0.1849 Diphosphate  (cytosol)

8. nitrite Reductase (NADH) (NTRIR2x), EC 1.7.1.15
   5 H+ + 3 NADH + Nitrite -> 2 H2O + 3 NAD+ + Ammonium  (cytosol)
   Genes: I588_RS07935 and unknown gene and I588_RS07930

9. Nitrite reductase (NADP) (NTRIR2y), EC 1.7.1.4
   5 H+ + 3 NADPH + Nitrite -> 2 H2O + 3 NADP+ + Ammonium  (cytosol)
   Genes: I588_RS07935 or I588_RS07930